Glutamate biosynthesis I

Organism: Vicia faba var. faba
Source: Plant Reactome R-VFA-1119596; GO: L-glutamate biosynthetic process (GO:0097054)

Inferred computationally, by protein orthology, from the curated rice pathway; names of forms and residue numbers follow that pathway's proteins.

Part of: Amino acid biosynthesis

Steps:

1. glutamate synthase (NADPH)
Inputs: L-Gln + 2OG + NADPH + H+
Outputs: 2 L-Glu + NADP+
Takes place in: plastid stroma
Catalysed by: Vfaba.Hedin2.R1.1g184520 [cytosol], glutamate synthase (NADPH) activity (EC 1.4.1.13)
Where:
  L-Gln = L-glutamine zwitterion
  2OG = 2-oxoglutarate(2-)
  L-Glu = L-glutamate(1-)

Members (1): Vfaba.Hedin2.R1.1g184520